A KEGG organism pathway
Organism: Pyrobaculum sp. WP30 (Prokaryotes > Archaea > Thermoproteota > Pyrobaculum)
Derived from the reference map by orthology, which does not show that the pathway is active here.

[Genes]
  PYWP30_00790: translation elongation factor 1A GTP binding domain family [K03231]
  PYWP30_01850: translation elongation factor 1A (EF-1A/EF-Tu) [K03231]
  PYWP30_00741: NMD protein affecting ribosome stability and mRNA decay [K07562]

This pathway is Nucleocytoplasmic transport - Pyrobaculum sp. WP30.
KEGG pathway pyw03013
Class: Genetic Information Processing > Translation
